Organism: Mobiluncus porci. Proteins placed by automatic annotation (unreviewed entries).

Sub-pathway: D-alanine from L-alanine
Step 1 of 1: alanine racemase (EC 5.1.1.1). Genes: alr (FYJ63_04890, A0A7K0K264)
  L-alanine = D-alanine [RHEA:20249]

Pathway: D-alanine biosynthesis (amino-acid biosynthesis) in Mobiluncus porci.
